One subsystem of AGORA2 Micrococcus luteus RIT324w, a genome-scale metabolic model of Micrococcus luteus RIT324w, version 2.01: 9 reactions and 12 genes.
Reactions are grouped by the subsystem they have in other AGORA2 strains.

1. glutamate racemase, EC 5.1.1.3
   D-Glutamate <=> L-glutamate  (cytoplasm)
   Genes: Micrococcus_luteus_RIT324w__.RAST.CDS.119

2. 4-aminobutyrate transaminase, EC 2.6.1.19
   4-Aminobutanoate + 2-Oxoglutarate <=> L-glutamate + Succinic semialdehyde  (cytoplasm)
   Genes: Micrococcus_luteus_RIT324w__.RAST.CDS.2055

3. Glutamine Synthetase, EC 6.3.1.2
   ATP + L-glutamate + Ammonium => ADP + L-glutamine + H+ + phosphate  (cytoplasm)
   Genes: Micrococcus_luteus_RIT324w__.RAST.CDS.589 or Micrococcus_luteus_RIT324w__.RAST.CDS.586

4. glutaminase, EC 1.4.1.13, 1.4.7.1, 3.5.1.2, 3.5.1.38, 4.3.3.6, 6.3.4.2, 6.3.5.2, 6.3.5.4, 6.3.5.5
   L-glutamine + H2O => L-glutamate + Ammonium  (cytoplasm)
   Genes: Micrococcus_luteus_RIT324w__.RAST.CDS.811 or Micrococcus_luteus_RIT324w__.RAST.CDS.478

5. glutamate dehydrogenase (NAD), EC 1.4.1.4
   L-glutamate + H2O + NAD+ => 2-Oxoglutarate + H+ + NADH + Ammonium  (cytoplasm)
   Genes: Micrococcus_luteus_RIT324w__.RAST.CDS.1809 or Micrococcus_luteus_RIT324w__.RAST.CDS.1820

6. glutamate dehydrogenase (NADP), EC 1.4.1.4
   L-glutamate + H2O + NADP+ <=> 2-Oxoglutarate + H+ + NADPH + Ammonium  (cytoplasm)
   Genes: Micrococcus_luteus_RIT324w__.RAST.CDS.1820 or Micrococcus_luteus_RIT324w__.RAST.CDS.1809 or Micrococcus_luteus_RIT324w__.RAST.CDS.2325

7. L-Glutamate:NADP+ oxidoreductase (transaminating), EC 1.4.1.13
   2 L-glutamate + NADP+ <=> 2-Oxoglutarate + L-glutamine + H+ + NADPH  (cytoplasm)
   Genes: Micrococcus_luteus_RIT324w__.RAST.CDS.1187 and Micrococcus_luteus_RIT324w__.RAST.CDS.1186

8. 1-pyrroline-5-carboxylate dehydrogenase, EC 1.5.1.12
   1-Pyrroline-5-carboxylate + 2 H2O + NAD+ => L-glutamate + H+ + NADH  (cytoplasm)
   Genes: Micrococcus_luteus_RIT324w__.RAST.CDS.1554

9. 1-pyrroline-5-carboxylate dehydrogenase, EC 1.5.1.12
   L-Glutamate 5-semialdehyde + H2O + NAD+ => L-glutamate + 2 H+ + NADH  (cytoplasm)
   Genes: Micrococcus_luteus_RIT324w__.RAST.CDS.1554

Subsystem: Glutamate metabolism